# Protein homeostasis > ubiquitin-proteasome system > membrane-associated protein degradation > ER-associated protein degradation (ERAD) > HRD1 E3 ubiquitin ligase complex > E2 ubiquitin-conjugating component Ubc7/13/14

Organism: Panicum hallii
Source: MapMan bin assignment (PLAZA 5.0)

Genes assigned to this bin (2):
- Pahal.3G250900
- Pahal.5G096400

Identifier: 19.2.4.2.1.2
Parent bin: Protein homeostasis > ubiquitin-proteasome system > membrane-associated protein degradation > ER-associated protein degradation (ERAD) > HRD1 E3 ubiquitin ligase complex
